Organism: Oriolus oriolus. Proteins placed by automatic annotation (unreviewed entries).

Sub-pathway: pyridoxal 5'-phosphate from pyridoxal
Step 1 of 1: pyridoxal kinase (EC 2.7.1.35). Genes: Pdxk (ORIORI_R04233, A0A7L1Q489)
  pyridoxal + ATP = pyridoxal 5'-phosphate + ADP + H(+) [RHEA:10224]
  pyridoxamine + ATP = pyridoxamine 5'-phosphate + ADP + H(+) [RHEA:25104]
  pyridoxine + ATP = pyridoxine 5'-phosphate + ADP + H(+) [RHEA:25108]

Pathway: pyridoxal 5'-phosphate salvage (cofactor metabolism) in Oriolus oriolus.
